Organism: Erigeron canadensis
Source: MapMan bin assignment (PLAZA 5.0)

Genes assigned to this bin (5):
ECA233G4499 ECA233G4366 ECA236G0995 ECA240G3800 ECA246G3509

MapMan bin: Lipid metabolism > lipid trafficking > endoplasmic reticulum-plastid lipid transfer > phospholipid transverse translocation > ALA-ALIS flippase complex > regulatory component ALIS
Identifier: 5.8.2.1.1.2
Parent bin: Lipid metabolism > lipid trafficking > endoplasmic reticulum-plastid lipid transfer > phospholipid transverse translocation > ALA-ALIS flippase complex
